Spermidine biosynthesis in Vreelandella nanhaiensis

Class: Amine and polyamine biosynthesis. Proteins placed by automatic annotation (unreviewed entries).

Sub-pathway: spermidine from putrescine
Step 1 of 1: spermidine synthase (EC 2.5.1.16). Genes: speE (ELY38_11935, A0A433KP39)
  S-adenosyl 3-(methylsulfanyl)propylamine + putrescine = S-methyl-5'-thioadenosine + spermidine + H(+) [RHEA:12721]
